MapMan bin: Cell cycle organisation > mitosis and meiosis > meiotic recombination > meiotic crossover > FIGL1-FLIP meiotic crossover regulator complex
Species: Sorghum bicolor
Database: MapMan bin assignment (PLAZA 5.0)
Identifier: 13.3.5.5.5
Parent bin: Cell cycle organisation > mitosis and meiosis > meiotic recombination > meiotic crossover
Child terms with annotated genes: Cell cycle organisation > mitosis and meiosis > meiotic recombination > meiotic crossover > FIGL1-FLIP meiotic crossover regulator complex > ATPase component FIGL1 (1); Cell cycle organisation > mitosis and meiosis > meiotic recombination > meiotic crossover > FIGL1-FLIP meiotic crossover regulator complex > component FLIP (1)

Cell cycle organisation > mitosis and meiosis > meiotic recombination > meiotic crossover > FIGL1-FLIP meiotic crossover regulator complex > ATPase component FIGL1 (1):
LOC8061254

Cell cycle organisation > mitosis and meiosis > meiotic recombination > meiotic crossover > FIGL1-FLIP meiotic crossover regulator complex > component FLIP (1):
- LOC8080575 (uncharacterized LOC8080575)
